Organism: Stenotrophomonas beteli. Proteins placed by automatic annotation (unreviewed entries).

Sub-pathway: 7,8-diaminononanoate from 8-amino-7-oxononanoate (SAM route)
Step 1 of 1: adenosylmethionine--8-amino-7-oxononanoate transaminase (EC 2.6.1.62). Genes: bioA (ARC23_19155, A0A0R0AQD8)
  (8S)-8-amino-7-oxononanoate + S-adenosyl-L-methionine = S-adenosyl-4-methylsulfanyl-2-oxobutanoate + (7R,8S)-7,8-diammoniononanoate [RHEA:16861]

Sub-pathway: biotin from 7,8-diaminononanoate
Step 1 of 2: dethiobiotin synthase (EC 6.3.3.3). Genes: bioD (ARC23_18020, A0A0R0B529)
  (7R,8S)-7,8-diammoniononanoate + CO2 + ATP = (4R,5S)-dethiobiotin + ADP + phosphate + 3 H(+) [RHEA:15805]
Step 2 of 2: biotin synthase (EC 2.8.1.6). Genes: bioB (ARC23_02420, A0A0R0B457)
  (4R,5S)-dethiobiotin + (sulfur carrier)-SH + 2 reduced [2Fe-2S]-[ferredoxin] + 2 S-adenosyl-L-methionine = (sulfur carrier)-H + biotin + 2 5'-deoxyadenosine + 2 L-methionine + 2 oxidized [2Fe-2S]-[ferredoxin] [RHEA:22060]

Not placed at a step:
Member: malonyl-[acyl-carrier protein] O-methyltransferase (EC 2.1.1.197). Genes: bioC (ARC23_02400, A0A0R0B383)
  malonyl-[ACP] + S-adenosyl-L-methionine = malonyl-[ACP] methyl ester + S-adenosyl-L-homocysteine [RHEA:17105]
Member: 8-amino-7-oxononanoate synthase (EC 2.3.1.47). Genes: bioF (ARC23_02415, A0A0R0AUJ8)
  6-carboxyhexanoyl-[ACP] + L-alanine + H(+) = (8S)-8-amino-7-oxononanoate + holo-[ACP] + CO2 [RHEA:42288]
Member: pimeloyl-[acyl-carrier protein] methyl ester esterase (EC 3.1.1.85). Genes: bioH (ARC23_02410, A0A0R0AUD1)
  6-carboxyhexanoyl-[ACP] methyl ester + H2O = 6-carboxyhexanoyl-[ACP] + methanol + H(+) [RHEA:42700]

Pathway: biotin biosynthesis (cofactor biosynthesis) in Stenotrophomonas beteli.
